AGORA2 Faecalibacterium prausnitzii ERR1022327: Glutamate metabolism
Organism: Faecalibacterium prausnitzii ERR1022327
5 reactions and 9 genes.

- D-Glutamate ⇌ L-glutamate in the cytosol. glutamate racemase (EC 5.1.1.3), encoded by ERR1022327.contigs.RAST.CDS.562.
- ATP + L-glutamate + Ammonium → ADP + L-glutamine + H+ + phosphate in the cytosol. Glutamine Synthetase (EC 6.3.1.2), encoded by ERR1022327.contigs.RAST.CDS.1134 or ERR1022327.contigs.RAST.CDS.1135.
- L-glutamine + H2O → L-glutamate + Ammonium in the cytosol. glutaminase (EC 1.4.1.13, 1.4.7.1, 3.5.1.2, 3.5.1.38, 4.3.3.6, 6.3.4.2, 6.3.5.2, 6.3.5.4, 6.3.5.5), encoded by ERR1022327.contigs.RAST.CDS.1690.
- L-glutamate + H2O + NADP+ ⇌ 2-Oxoglutarate + H+ + NADPH + Ammonium in the cytosol. glutamate dehydrogenase (NADP) (EC 1.4.1.4), encoded by ERR1022327.contigs.RAST.CDS.2461.
- 2 L-glutamate + NADP+ ⇌ 2-Oxoglutarate + L-glutamine + H+ + NADPH in the cytosol. L-Glutamate:NADP+ oxidoreductase (transaminating) (EC 1.4.1.13), encoded by (ERR1022327.contigs.RAST.CDS.1242 or ERR1022327.contigs.RAST.CDS.2455 or ERR1022327.contigs.RAST.CDS.1149) and ERR1022327.contigs.RAST.CDS.2456.